# LOC104230626 targets

Organism: Nicotiana sylvestris
Source: PlantRegMap

Genes with the motif in their promoter (357):
LOC104218544, LOC104244957, LOC104237914, LOC104234504, LOC104239378, LOC104237725, LOC104216228, LOC104234558, LOC104226221, LOC104228053, LOC104219003, LOC104243730, LOC104229204, LOC104238855, LOC104229888, LOC104237492, LOC104237656, LOC104218769, LOC104222540, LOC104216640, LOC104232646, LOC104221830, LOC104221124, LOC104241078, LOC104216240,
LOC104226123, LOC104220541, LOC104214005, LOC104218548, LOC104215723, LOC104218284, LOC104240362, LOC104231685, LOC104229230, LOC104210788, LOC104249049, LOC104246456, LOC104241217, TRNAQ-UUG, LOC104230251, LOC104212861, LOC104243867, LOC104212563, LOC104227231, LOC104227528, LOC104241219, LOC104221782, LOC104249374, LOC104236507, LOC104244560,
TRNAS-AGA, LOC104248929, LOC104212165, LOC104237111, LOC104230811, LOC104219642, LOC104249876, LOC104217013, LOC104239807, LOC104241616, LOC104237664, LOC104231743, LOC104236131, LOC104242592, LOC104214911, LOC104221914, LOC104229039, LOC104230593, LOC104218856, LOC104232292, LOC104238806, LOC104217385, LOC104222710, LOC104223807, LOC104218287,
LOC104233183, LOC104220170, LOC104230990, LOC104234466, LOC104235519, LOC104239357, LOC104222707, LOC104210499, LOC104239358, LOC104246271, LOC104235857, LOC104232009, TRNAG-UCC, LOC104243958, LOC104245021, LOC104222073, LOC104217146, LOC104211458, LOC104222127, LOC104227511, LOC104246753, LOC104211367, LOC104239633, LOC104237364, LOC104211901,
LOC104234711, LOC104235598, LOC104220869, LOC104223579, LOC104228685, LOC104220618, LOC104246503, LOC104225843, LOC104212728, LOC104225615, LOC104230621, LOC104219927, LOC104241688, LOC104249967, LOC104226598, LOC104216536, LOC104213034, LOC104222840, LOC104212196, LOC104226163, LOC104248657, LOC104217924, LOC104213967, LOC104248065, LOC104221116,
LOC104247621, LOC104233750, LOC104233825, LOC104233670, LOC104242389, LOC104224975, LOC104250017, LOC104214595, LOC104241606, LOC104229901, LOC104232212, LOC104248361, LOC104237367, LOC104227734, LOC104214065, LOC104217827, LOC104228361, LOC104210711, LOC104236325, LOC104246027, LOC104215460, LOC104231531, LOC104215259, LOC104220072, LOC104216994,
LOC104217882, LOC104240470, LOC104212322, LOC104238348, LOC104234542, LOC104238234, LOC104213931, LOC104218286, LOC104249208, LOC104242616, LOC104211514, LOC104231269, LOC104236390, LOC104245702, LOC104229841, LOC104248569, LOC104220710, LOC104226883, LOC104220744, LOC104247210, LOC104215222, LOC104230035, LOC104228199, LOC104211881, LOC104243599,
LOC104223440, LOC104239867, LOC104223658, LOC104228611, LOC104228851, LOC104233704, LOC104216767, LOC104228890, LOC104237614, LOC104231004, LOC104226554, LOC104237027, LOC104215307, LOC104225006, LOC104217475, LOC104249792, LOC104218450, LOC104219252, LOC104244509, LOC104211246, LOC104219076, LOC104242754, LOC104221164, LOC104221419, LOC104212281,
LOC104237941, LOC104236258, LOC104223064, LOC104215932, LOC104248766, LOC104236984, LOC104245477, LOC104213118, LOC104242446, LOC104218285, LOC104212488, LOC104229606, LOC104227770, LOC104212828, LOC104247212, LOC104228942, LOC104249917, LOC104229417, LOC104229156, LOC104226799, LOC104226299, LOC104250141, LOC104239144, LOC104242541, LOC104218664,
LOC104216894, LOC104227040, LOC104211491, LOC104213704, LOC104218429, LOC104232732, LOC104221176, LOC104227410, LOC104243959, LOC104237117, LOC104219602, LOC104225101, LOC104219435, LOC104226708, LOC104229881, LOC104249260, LOC104230480, LOC104242585, LOC104234913, LOC104229186, LOC104213678, LOC104247452, LOC104240374, LOC104225360, LOC104226520,
LOC104215523, LOC104215479, LOC104219527, LOC104223761, LOC104235663, LOC104240073, LOC104242372, LOC104242731, LOC104221040, LOC104211294, LOC104242206, LOC104246181, LOC104228517, LOC104244830, LOC104223544, LOC104245022, LOC104246567, LOC104240939, LOC104243612, LOC104242836, LOC104227850, LOC104229987, LOC104241186, LOC104239104, LOC104222282,
LOC104238887, LOC104249219, LOC104215559, LOC104241814, LOC104240609, LOC104214451, LOC104229884, LOC104247884, LOC104229599, LOC104229090, LOC104216507, LOC104245905, LOC104248653, LOC104220814, LOC104225918, LOC104217717, LOC104233084, LOC104230085, LOC104232108, LOC104228354, LOC104228046, LOC104213632, LOC104249174, LOC104239829, LOC104232278,
LOC104234082, LOC104222321, LOC104232002, LOC104225118, LOC104230923, LOC104228035, LOC104237453, LOC104232793, LOC104237940, LOC104225903, LOC104210072, LOC104223214, LOC104240201, LOC104240426, LOC104212490, LOC104224118, LOC104231530, LOC104246488, LOC104217611, LOC104227793, LOC104246440, LOC104238541, LOC104235985, LOC104233173, LOC104241272,
LOC104227533, LOC104246460, LOC104243465, LOC104234795, LOC104243249, LOC104236734, LOC104218956, LOC104248135, LOC104238667, LOC104246138, LOC104245790, LOC104217331, LOC104243676, LOC104248081, LOC104225453, LOC104212901, LOC104221098, LOC104216657, LOC104215112, LOC104228178, LOC104227387, LOC104215210, LOC104221888, LOC104219310, LOC104235855,
LOC104236109, LOC104238738, LOC104234741, LOC104234769, LOC104213363, LOC104222687, LOC104229782
